A KEGG organism pathway
Organism: Flavobacterium nakdongense (Prokaryotes > Bacteria > Bacteroidota > Flavobacterium)
Derived from the reference map by orthology, which does not show that the pathway is active here.
Only part of this genome's gene assignments is listed here.

Reaction sequence 1:
Step 1: Glycine + Lipoylprotein <=> [Protein]-S8-aminomethyldihydrolipoyllysine + CO2 (R03425, EC 1.4.4.2). Catalysed by glycine cleavage system P protein (glycine dehydrogenase): gcvP (RF683_08355).
Step 2: [Protein]-S8-aminomethyldihydrolipoyllysine + Tetrahydrofolate <=> Dihydrolipoylprotein + 5,10-Methylenetetrahydrofolate + Ammonia (R04125, EC 2.1.2.10). Catalysed by glycine cleavage system T protein (aminomethyltransferase): gcvT (RF683_06855).
Step 3: Dihydrolipoylprotein => Lipoylprotein. Dihydrolipoylprotein + NAD+ <=> Lipoylprotein + NADH + H+ (R03815, EC 1.8.1.4). Catalysed by dihydrolipoyl dehydrogenase: lpdA (RF683_05145), lpdA (RF683_06815).
Step 4: From the substrate of step 2: Glycine + Tetrahydrofolate => Ammonia + 5,10-Methylenetetrahydrofolate. Glycine + Tetrahydrofolate + NAD+ <=> 5,10-Methylenetetrahydrofolate + Ammonia + CO2 + NADH + H+ (R01221, EC 1.4.1.27). Catalysed by glycine cleavage system P protein (glycine dehydrogenase): gcvP; dihydrolipoyl dehydrogenase: lpdA; glycine cleavage system T protein (aminomethyltransferase): gcvT; glycine cleavage system H protein: gcvH (RF683_09090).

Further reactions:
* Glycine <=> L-Serine. 5,10-Methylenetetrahydrofolate + Glycine + H2O <=> Tetrahydrofolate + L-Serine (R00945, EC 2.1.2.1). Catalysed by glycine hydroxymethyltransferase: glyA (RF683_05505).
* L-Serine => Pyruvate. L-Serine <=> Pyruvate + Ammonia (R00220, EC 4.3.1.19). Catalysed by threonine dehydratase: ilvA (RF683_05370).
* 3-Phosphonooxypyruvate <=> O-Phospho-L-serine. O-Phospho-L-serine + 2-Oxoglutarate <=> 3-Phosphonooxypyruvate + L-Glutamate (R04173, EC 2.6.1.52). Catalysed by phosphoserine aminotransferase: serC (RF683_06370).
* Glycine <=> L-2-Amino-3-oxobutanoic acid. Acetyl-CoA + Glycine <=> CoA + L-2-Amino-3-oxobutanoic acid (R00371, EC 2.3.1.29). Catalysed by glycine C-acetyltransferase: kbl (RF683_00440).
* L-Threonine => 2-Oxobutanoate. L-Threonine <=> 2-Oxobutanoate + Ammonia (R00996, EC 4.3.1.19). Catalysed by threonine dehydratase: ilvA.
* 2-Phospho-D-glycerate <=> 3-Phospho-D-glycerate (R01518, EC 5.4.2.12). Catalysed by 2,3-bisphosphoglycerate-independent phosphoglycerate mutase: gpmI (RF683_01870).

The pathway described above: Glycine, serine and threonine metabolism - Flavobacterium nakdongense
KEGG pathway fnd00260
Class: Metabolism > Amino acid metabolism

Serine is derived from 3-phospho-D-glycerate, an intermediate of glycolysis, and glycine is derived from serine. Threonine is an essential amino acid, which animals cannot synthesize. In bacteria and plants, threonine is derived from aspartate.

Modules complete in this genome:
* Glycine cleavage system (M00621)
